Hexose metabolism in Phenylobacterium deserti

Class: Carbohydrate metabolism. Proteins placed by automatic annotation (unreviewed entries).

Member: aldose 1-epimerase (EC 5.1.3.3). Genes: DJ018_13800 (A0A328AH81), DJ018_03975 (A0A328AVG9)
  alpha-D-glucose = beta-D-glucose [RHEA:10264]
